Vesicle trafficking > endocytic trafficking > ubiquitylated cargo adaptation > ubiquitin adaptor protein (TOL)
Sorghum bicolor, MapMan bin assignment (PLAZA 5.0)

Identifier: 22.4.3.1
Parent bin: Vesicle trafficking > endocytic trafficking > ubiquitylated cargo adaptation

Genes assigned to this bin (10):
- LOC110430197 (target of Myb protein 1-like)
- LOC110431928 (TOM1-like protein 2)
- LOC110434565 (TOM1-like protein 2)
- LOC110436922 (TOM1-like protein 2)
- LOC8056288 (TOM1-like protein 2)
- LOC8059090 (target of Myb protein 1)
- LOC8066773 (TOM1-like protein 2)
- LOC8078110 (target of Myb protein 1)
- LOC8085373 (TOM1-like protein 2)
- LOC8085408 (vacuolar protein sorting-associated protein 27)
